L-serine biosynthesis in Micromonospora cremea

Class: Amino-acid biosynthesis. Proteins placed by automatic annotation (unreviewed entries).

Sub-pathway: L-serine from 3-phospho-D-glycerate
Step 1 of 3: phosphoglycerate dehydrogenase (EC 1.1.1.95); 2-oxoglutarate reductase (EC 1.1.1.399). Genes: SAMN04489832_6131 (A0A1N6AU21)
  (2R)-3-phosphoglycerate + NAD(+) = 3-phosphooxypyruvate + NADH + H(+) [RHEA:12641]
  (R)-2-hydroxyglutarate + NAD(+) = 2-oxoglutarate + NADH + H(+) [RHEA:49612]
Step 2 of 3: phosphoserine transaminase (EC 2.6.1.52). Genes: SAMN04489832_5224 (A0A1N6ABA7)
  O-phospho-L-serine + 2-oxoglutarate = 3-phosphooxypyruvate + L-glutamate [RHEA:14329]
  4-(phosphooxy)-L-threonine + 2-oxoglutarate = (R)-3-hydroxy-2-oxo-4-phosphooxybutanoate + L-glutamate [RHEA:16573]
